RNA processing > RNA surveillance > mRNA deadenylation-dependent decay > XRN4-exoribonuclease cofactor (LARP1)
Lotus japonicus, MapMan bin assignment (PLAZA 5.0)

Identifier: 16.4.2.4
Parent bin: RNA processing > RNA surveillance > mRNA deadenylation-dependent decay

Genes assigned to this bin (1):
- LjContig00564g0003968
